Target: Fryl
Organism: Rattus norvegicus (translated from human by orthology)
Identifier: D3ZQY4

Regulation collected from pathway and interaction resources:
- Foxp3 regulates transcription of Fryl [HTRIdb; PMID 20554955]
- Runx1 regulates transcription of Fryl [HOCOMOCO, PAZAR, ReMap, DoRothEA confidence B; PMID 20019798]
- Binding partners, no direction known: Homer3 [HINT, HPRD, IntAct; PMID 33961781, 16189514]; Ywhab [DOMINO, HINT, HPRD, IntAct, SPIKE; PMID 15324660, 17353931, 33961781, 35271311]; Ywhag [HINT, IntAct, SPIKE; PMID 17353931, 33961781, 35271311]